AMP biosynthesis via de novo pathway in Macaca fascicularis

Class: Purine metabolism. Proteins placed by automatic annotation (unreviewed entries).

Sub-pathway: AMP from IMP
Step 1 of 2: adenylosuccinate synthase (EC 6.3.4.4). Genes: Q4R456, ADSS (A0A2K5V5A6), ADSS1 (A0A2K5X4G6)
  IMP + L-aspartate + GTP = N(6)-(1,2-dicarboxyethyl)-AMP + GDP + phosphate + 2 H(+) [RHEA:15753]
Step 2 of 2: adenylosuccinate lyase (EC 4.3.2.2). Genes: ENSMFAG00000039307.2 (A0A2K5X359)
  N(6)-(1,2-dicarboxyethyl)-AMP = fumarate + AMP [RHEA:16853]
  (2S)-2-[5-amino-1-(5-phospho-beta-D-ribosyl)imidazole-4-carboxamido]succinate = 5-amino-1-(5-phospho-beta-D-ribosyl)imidazole-4-carboxamide + fumarate [RHEA:23920]
Step 2 of 2: adenylosuccinate lyase (EC 4.3.2.2). Genes: Q4R8X9
  (2S)-2-[5-amino-1-(5-phospho-beta-D-ribosyl)imidazole-4-carboxamido]succinate = 5-amino-1-(5-phospho-beta-D-ribosyl)imidazole-4-carboxamide + fumarate [RHEA:23920]
  N(6)-(1,2-dicarboxyethyl)-AMP = fumarate + AMP [RHEA:16853]
